MapMan bin: Lipid metabolism > phytosterol biosynthesis > phytosterol glycosylation > UDP-glucose:sterol glucosyltransferase
Species: Carica papaya
Database: MapMan bin assignment (PLAZA 5.0)
Identifier: 5.5.3.1
Parent bin: Lipid metabolism > phytosterol biosynthesis > phytosterol glycosylation

Genes assigned to this bin (2):
- Cpa.g.sc21.209
- Cpa.g.sc8.181
